Nucleotide excision repair - Agaricus bisporus var. burnettii JB137-S8
KEGG pathway abp03420
Organism: Agaricus bisporus var. burnettii JB137-S8 (Eukaryotes > Fungi > Basidiomycetes > Agaricomycetes)
Derived from the reference map by orthology, which does not show that the pathway is active here.
Class: Genetic Information Processing > Replication and repair

Genes:
- AGABI1DRAFT_104902 (AGABI1DRAFT104902): hypothetical protein [K03657; EC 5.6.2.4]
- AGABI1DRAFT_130185 (AGABI1DRAFT130185): hypothetical protein [K03868; EC 2.3.2.32]
- AGABI1DRAFT_69105 (AGABI1DRAFT69105): hypothetical protein [K10609]
- AGABI1DRAFT_39860 (AGABI1DRAFT39860): hypothetical protein [K10610]
- AGABI1DRAFT_40343 (AGABI1DRAFT40343): hypothetical protein [K10838]
- AGABI1DRAFT_112618 (AGABI1DRAFT112618): hypothetical protein [K10839]
- AGABI1DRAFT_65857 (AGABI1DRAFT65857): hypothetical protein [K03006; EC 2.7.7.6]
- AGABI1DRAFT_117576 (AGABI1DRAFT117576): hypothetical protein [K03010; EC 2.7.7.6]
- AGABI1DRAFT_112673 (AGABI1DRAFT112673): hypothetical protein [K03011]
- AGABI1DRAFT_114282 (AGABI1DRAFT114282): hypothetical protein [K03013]
- AGABI1DRAFT_31547 (AGABI1DRAFT31547): hypothetical protein [K03014]
- AGABI1DRAFT_111877 (AGABI1DRAFT111877): hypothetical protein [K03015]
- AGABI1DRAFT_117227 (AGABI1DRAFT117227): hypothetical protein [K03016]
- AGABI1DRAFT_85962 (AGABI1DRAFT85962): hypothetical protein [K03017]
- AGABI1DRAFT_86027 (AGABI1DRAFT86027): hypothetical protein [K03007]
- AGABI1DRAFT_115317 (AGABI1DRAFT115317): hypothetical protein [K03008]
- AGABI1DRAFT_54850 (AGABI1DRAFT54850): hypothetical protein [K02202; EC 2.7.11.22, 2.7.11.23]
- AGABI1DRAFT_118290 (AGABI1DRAFT118290): hypothetical protein [K10842]
- AGABI1DRAFT_124090 (AGABI1DRAFT124090): hypothetical protein [K06634]
- AGABI1DRAFT_121098 (AGABI1DRAFT121098): hypothetical protein [K10843; EC 5.6.2.4]
- AGABI1DRAFT_118129 (AGABI1DRAFT118129): hypothetical protein [K10844; EC 5.6.2.3]
- AGABI1DRAFT_115178 (AGABI1DRAFT115178): hypothetical protein [K10845]
- AGABI1DRAFT_119267 (AGABI1DRAFT119267): hypothetical protein [K03141]
- AGABI1DRAFT_71744 (AGABI1DRAFT71744): hypothetical protein [K03142]
- AGABI1DRAFT_119282 (AGABI1DRAFT119282): hypothetical protein [K03143]
- AGABI1DRAFT_114851 (AGABI1DRAFT114851): hypothetical protein [K03144]
- AGABI1DRAFT_61094 (AGABI1DRAFT61094): hypothetical protein [K10846]
- AGABI1DRAFT_123773 (AGABI1DRAFT123773): hypothetical protein [K10847]
- AGABI1DRAFT_114047 (AGABI1DRAFT114047): hypothetical protein [K07466]
- AGABI1DRAFT_111214 (AGABI1DRAFT111214): hypothetical protein [K10739]
- AGABI1DRAFT_115241 (AGABI1DRAFT115241): hypothetical protein [K10740]
- AGABI1DRAFT_109572 (AGABI1DRAFT109572): hypothetical protein [K10848; EC 3.1.-.-]
- AGABI1DRAFT_122321 (AGABI1DRAFT122321): hypothetical protein [K10848; EC 3.1.-.-]
- AGABI1DRAFT_71740 (AGABI1DRAFT71740): hypothetical protein [K10849]
- AGABI1DRAFT_55049 (AGABI1DRAFT55049): hypothetical protein [K02327; EC 2.7.7.7]
- AGABI1DRAFT_118391 (AGABI1DRAFT118391): hypothetical protein [K02328]
- AGABI1DRAFT_126056 (AGABI1DRAFT126056): hypothetical protein [K03504]
- AGABI1DRAFT_83087 (AGABI1DRAFT83087): hypothetical protein [K03505]
- AGABI1DRAFT_61718 (AGABI1DRAFT61718): hypothetical protein [K02324; EC 2.7.7.7]
- AGABI1DRAFT_99739 (AGABI1DRAFT99739): hypothetical protein [K02325; EC 2.7.7.7]
- AGABI1DRAFT_132823 (AGABI1DRAFT132823): hypothetical protein [K02326; EC 2.7.7.7]
- AGABI1DRAFT_113914 (AGABI1DRAFT113914): hypothetical protein [K03506; EC 2.7.7.7]
- AGABI1DRAFT_115487 (AGABI1DRAFT115487): hypothetical protein [K04802]
- AGABI1DRAFT_119115 (AGABI1DRAFT119115): hypothetical protein [K10754]
- AGABI1DRAFT_110722 (AGABI1DRAFT110722): hypothetical protein [K10755]
- AGABI1DRAFT_69120 (AGABI1DRAFT69120): hypothetical protein [K10755]
- AGABI1DRAFT_114403 (AGABI1DRAFT114403): hypothetical protein [K10756]
- AGABI1DRAFT_35783 (AGABI1DRAFT35783): hypothetical protein [K10756]
- AGABI1DRAFT_51454 (AGABI1DRAFT51454): hypothetical protein [K10747; EC 6.5.1.1, 6.5.1.6, 6.5.1.7]
